Tyrosine, Tryptophan, and Phenylalanine Metabolism in Legionella quinlivanii CDC 1442 AUS E
Subsystem of EMBL GEMs Legionella quinlivanii CDC 1442 AUS E, a genome-scale metabolic model of Legionella quinlivanii CDC 1442 AUS E. It holds 19 reactions and 19 genes.
The model file names no subsystems; reactions are grouped by the subsystem or pathway that their identifiers have in BiGG, VMH, KEGG or MetaCyc, so a group may be only a fragment of its pathway.

1. 3-deoxy-D-arabino-heptulosonate 7-phosphate synthetase (DDPA), EC 2.5.1.54
   D-Erythrose 4-phosphate + H2O + Phosphoenolpyruvate -> 2-Dehydro-3-deoxy-D-arabino-heptonate 7-phosphate + Phosphate  (cytosol)
   Genes: WP_058507562.1

2. 3-dehydroquinate synthase (DHQS), EC 4.2.3.4
   2-Dehydro-3-deoxy-D-arabino-heptonate 7-phosphate -> 3-Dehydroquinate + Phosphate  (cytosol)
   Genes: WP_058507329.1 or WP_083499230.1

3. 3-dehydroquinate dehydratase, irreversible (DHQTi), EC 4.2.1.10
   3-Dehydroquinate -> 3-Dehydroshikimate + H2O  (cytosol)
   Genes: WP_058508423.1

4. Shikimate dehydrogenase (SHK3Dr), EC 1.1.1.282
   3-Dehydroshikimate + H+ + NADPH <-> NADP+ + Shikimate  (cytosol)
   Genes: WP_065236117.1

5. Shikimate kinase (SHKK), EC 2.7.1.71
   ATP + Shikimate -> ADP + H+ + Shikimate 5-phosphate  (cytosol)
   Genes: WP_058507330.1 or WP_083499230.1

6. 3-phosphoshikimate 1-carboxyvinyltransferase (PSCVT), EC 2.5.1.19
   Phosphoenolpyruvate + Shikimate 5-phosphate <-> 5-O-(1-Carboxyvinyl)-3-phosphoshikimate + Phosphate  (cytosol)
   Genes: WP_083499209.1

7. Chorismate synthase (CHORS), EC 4.2.3.5
   5-O-(1-Carboxyvinyl)-3-phosphoshikimate -> Chorismate + Phosphate  (cytosol)
   Genes: WP_058508921.1

8. Anthranilate synthase (ANS), EC 4.1.3.27
   Chorismate + L-Glutamine -> Anthranilate + L-Glutamate + H+ + Pyruvate  (cytosol)
   Genes: WP_058506700.1 or WP_058508827.1 or (WP_058506700.1 and WP_058508827.1)

9. Anthranilate phosphoribosyltransferase (ANPRT), EC 2.4.2.18
   Anthranilate + 5-Phospho-alpha-D-ribose 1-diphosphate -> Diphosphate + N-(5-Phospho-D-ribosyl)anthranilate  (cytosol)
   Genes: WP_058506700.1 or WP_058508826.1 or WP_058508827.1

10. Phosphoribosylanthranilate isomerase (irreversible) (PRAIi), EC 5.3.1.24
   N-(5-Phospho-D-ribosyl)anthranilate -> 1-(2-Carboxyphenylamino)-1-deoxy-D-ribulose 5-phosphate  (cytosol)
   Genes: WP_058508130.1

11. Indole-3-glycerol-phosphate synthase (IGPS), EC 4.1.1.48
   1-(2-Carboxyphenylamino)-1-deoxy-D-ribulose 5-phosphate + H+ -> C'-(3-Indolyl)-glycerol 3-phosphate + CO2 + H2O  (cytosol)
   Genes: WP_058508825.1

12. Tryptophan synthase (indoleglycerol phosphate) (TRPS1), EC 4.2.1.20
   C'-(3-Indolyl)-glycerol 3-phosphate + L-Serine -> Glyceraldehyde 3-phosphate + H2O + L-Tryptophan  (cytosol)
   Genes: WP_058508131.1 and WP_058508132.1

13. Tryptophan synthase (indoleglycerol phosphate) (TRPS3), EC 4.2.1.20
   C'-(3-Indolyl)-glycerol 3-phosphate -> Glyceraldehyde 3-phosphate + Indole  (cytosol)
   Genes: WP_058508132.1

14. Tryptophan synthase (indole) (TRPS2), EC 4.2.1.20
   Indole + L-Serine -> H2O + L-Tryptophan  (cytosol)
   Genes: WP_058508131.1

15. Phenylalanine transaminase (PHETA1), EC 2.6.1.9
   2-Oxoglutarate + L-Phenylalanine <-> L-Glutamate + Phenylpyruvate  (cytosol)
   Genes: WP_058506815.1 or WP_058507881.1 or WP_058508862.1 or WP_058508952.1

16. Tyrosine transaminase (TYRTA), EC 2.6.1.1, 2.6.1.5, 2.6.1.57
   2-Oxoglutarate + L-Tyrosine <-> 3-(4-Hydroxyphenyl)pyruvate + L-Glutamate  (cytosol)
   Genes: WP_058506815.1 or WP_058508862.1

17. Chorismate mutase (CHORM), EC 5.4.99.5
   Chorismate -> Prephenate  (cytosol)

18. Prephenate dehydrogenase (PPND), EC 1.3.1.12
   NAD+ + Prephenate -> 3-(4-Hydroxyphenyl)pyruvate + CO2 + NADH  (cytosol)
   Genes: WP_083499209.1

19. Prephenate dehydratase (PPNDH), EC 4.2.1.91
   H+ + Prephenate -> CO2 + H2O + Phenylpyruvate  (cytosol)

Genes: WP_058506700.1, WP_058508826.1, WP_058508827.1, WP_058508921.1, WP_058507562.1, WP_058507329.1, WP_083499230.1, WP_058508423.1, WP_058508825.1, WP_058506815.1, WP_058507881.1, WP_058508862.1, WP_058508952.1, WP_083499209.1, WP_058508130.1, WP_065236117.1, WP_058507330.1, WP_058508131.1, WP_058508132.1